Biosynthesis of vancomycin group antibiotics in unclassified Ruminococcaceae (metagenomic species pangenome msp_0914)
Subsystem of Gut microbiome atlas model msp_0914, a genome-scale metabolic model of unclassified Ruminococcaceae (metagenomic species pangenome msp_0914). It holds 3 reactions.
The model file names no subsystems; reactions are grouped by the subsystem or pathway that their identifiers have in BiGG, VMH, KEGG or MetaCyc, so a group may be only a fragment of its pathway.

1. rxn04482
   FMN + (S)-4-Hydroxymandelate => FMNH2 + 4-Hydroxybenzoylformate  (cytosol)

2. rxn04475, EC 2.6.1.103
   L-Tyrosine + 4-Hydroxybenzoylformate <=> p-hydroxyphenylpyruvate + L-4-Hydroxyphenylglycine  (cytosol)

3. rxn04483
   Pyridoxamine phosphate + 3,5-Dihydroxyphenylglyoxylate <=> Pyridoxal phosphate + 3,5-Dihydroxy-phenylglycine  (cytosol)